Pseudomonas chlororaphis ATCC 17809

Carbohydrate-active enzymes of this genome, by CAZy family (locus or protein name [GenBank protein]).
Taxonomy ID: 587753
Lineage: cellular organisms; Bacteria; Pseudomonadati; Pseudomonadota; Gammaproteobacteria; Pseudomonadales; Pseudomonadaceae; Pseudomonas; group; Pseudomonas chlororaphis
Glycoside Hydrolases (GH) in 40 proteins; GlycosylTransferases (GT) in 48 proteins; Polysaccharide Lyases (PL) in 4 proteins; Carbohydrate Esterases (CE) in 3 proteins; Auxiliary Activitys (AA) in 3 proteins; Carbohydrate-Binding Modules (CBM) in 11 proteins

GH3
  PUP81_23175 (NagZ) [WDH32232.1]
  PUP81_26420 (BglX) [WDH28096.1]
GH13
  PUP81_18665 (TreS) [WDH26616.1]
  PUP81_18625 [WDH26608.1]
  PUP81_18670 [WDH26617.1]
  PUP81_07150 (TreC) [WDH30470.1]
GH17
  PUP81_24415 [WDH27708.1]
GH17+GT2
  PUP81_27485 [WDH28295.1]
GH18
  PUP81_16455 [WDH26187.1]
GH18+CBM12
  PUP81_22745 [WDH27396.1]
GH19
  PUP81_25780 [WDH27972.1]
  PUP81_19815 [WDH26834.1]
  PUP81_27050 [WDH28213.1]
  PUP81_25450 [WDH27908.1]
GH23
  PUP81_27925 (MltF) [WDH28381.1]
  PUP81_10630 [WDH31123.1]
  PUP81_23245 [WDH27482.1]
  PUP81_21550 [WDH27171.1]
  PUP81_14590 [WDH31869.1]
GH23+CBM50+CBM50
  PUP81_19225 [WDH26722.1]
GH24
  PUP81_14355 [WDH31823.1]
GH39
  PUP81_05225 [WDH30114.1]
GH50
  PUP81_26740 [WDH28157.1]
GH68
  PUP81_06795 [WDH30402.1]
GH73
  PUP81_24930 (FlgJ) [WDH27809.1]
GH77
  PUP81_18620 (MalQ) [WDH26607.1]
GH102
  PUP81_02860 [WDH29667.1]
GH103
  PUP81_04410 (MltB) [WDH29961.1]
  PUP81_04445 [WDH29968.1]
GH186
  PUP81_31180 [WDH28997.1]
  PUP81_27730 [WDH28343.1]
GHnc
  PUP81_17990 [WDH26485.1]
  PUP81_14160 [WDH31786.1]
  PUP81_08240 [WDH30679.1]
  PUP81_13505 [WDH31661.1]
  PUP81_23940 (MltG) [WDH27619.1]
  PUP81_04415 [WDH29962.1]
GT2
  PUP81_31175 (MdoH) [WDH28996.1]
  PUP81_07285 [WDH30497.1]
  PUP81_30870 [WDH28936.1]
  PUP81_18040 [WDH26494.1]
  PUP81_18045 [WDH26495.1]
  PUP81_17785 (ArnC) [WDH26445.1]
  PUP81_28135 (Alg8) [WDH32254.1]
  PUP81_17900 [WDH26468.1]
  PUP81_05245 [WDH32127.1]
GT2+GT2
  PUP81_24915 [WDH27806.1]
  PUP81_24875 [WDH27799.1]
GT4
  PUP81_30700 [WDH28902.1]
  PUP81_05220 [WDH30113.1]
  PUP81_30730 [WDH28908.1]
  PUP81_07910 [WDH30619.1]
  PUP81_18030 [WDH32205.1]
  PUP81_30675 [WDH28897.1]
  PUP81_00830 [WDH29281.1]
  PUP81_05230 [WDH30115.1]
  PUP81_00855 [WDH29286.1]
  PUP81_00860 [WDH29287.1]
  PUP81_00835 [WDH29282.1]
  PUP81_05215 [WDH30112.1]
  PUP81_28535 [WDH32258.1]
  PUP81_10475 [WDH31094.1]
  PUP81_10505 [WDH31100.1]
  PUP81_00840 [WDH29283.1]
GT5
  PUP81_18610 (GlgA) [WDH26605.1]
GT9
  PUP81_30735 (WaaC) [WDH28909.1]
  PUP81_30740 (WaaF) [WDH28910.1]
GT19
  PUP81_27370 (LpxB) [WDH32251.1]
GT28
  PUP81_06555 (MurG) [WDH30354.1]
GT30
  PUP81_30615 (WaaA) [WDH28887.1]
GT35
  PUP81_31285 [WDH29017.1]
GT51
  PUP81_02545 (MtgA) [WDH29606.1]
  PUP81_31025 [WDH32272.1]
  PUP81_29915 (PbpC) [WDH28754.1]
  PUP81_05440 (MrcB) [WDH30155.1]
GT73
  PUP81_03425 [WDH29777.1]
GT83
  PUP81_17800 (ArnT) [WDH26448.1]
GT104
  PUP81_10745 (EarP) [WDH31143.1]
GT119
  PUP81_04405 (RodA) [WDH32123.1]
GT121
  PUP81_30665 [WDH28896.1]
  PUP81_18035 [WDH26493.1]
GTnc
  PUP81_16325 [WDH26161.1]
  PUP81_24855 (PseG) [WDH27795.1]
  PUP81_30685 [WDH28899.1]
PL5
  PUP81_28165 [WDH28426.1]
PL7
  PUP81_02915 [WDH29678.1]
PL8
  PUP81_14285 [WDH31809.1]
PLnc
  PUP81_10500 [WDH31099.1]
CE4
  PUP81_10135 (PuuE) [WDH31029.1]
CE9
  PUP81_27895 (NagA) [WDH28375.1]
CE11
  PUP81_06585 (LpxC) [WDH30360.1]
AA10
  PUP81_16450 [WDH26186.1]
  PUP81_22750 [WDH27397.1]
AA10+CBM73
  PUP81_05915 (GbpA) [WDH30242.1]
CBM48+GH13
  PUP81_18660 (GlgB) [WDH26615.1]
  PUP81_18635 (GlgX) [WDH26610.1]
  PUP81_18615 (TreZ) [WDH26606.1]
CBM50
  PUP81_06215 [WDH30297.1]
  PUP81_27285 [WDH28258.1]
  PUP81_31715 (LysM) [WDH29098.1]
  PUP81_00485 [WDH29219.1]
  PUP81_30480 [WDH32268.1]